# Butanoate metabolism - Pseudomonas parafulva
KEGG pathway ppv00650
Organism: Pseudomonas parafulva (Prokaryotes > Bacteria > other Gammaproteobacteria > Pseudomonas)
Derived from the reference map by orthology, which does not show that the pathway is active here.
Class: Metabolism > Carbohydrate metabolism

## Ketone body biosynthesis, acetyl-CoA => acetoacetate/3-hydroxybutyrate/acetone (module M00088, partly present)
1. Acetyl-CoA <=> Acetoacetyl-CoA. 2 Acetyl-CoA <=> CoA + Acetoacetyl-CoA (R00238, EC 2.3.1.9). Catalysed by acetyl-CoA C-acetyltransferase: NJ69_14155, NJ69_09775, NJ69_22025.
2. Acetoacetyl-CoA + Acetyl-CoA => (S)-3-Hydroxy-3-methylglutaryl-CoA. Reaction R01978. No gene is listed for this step.
3. (S)-3-Hydroxy-3-methylglutaryl-CoA => Acetoacetate + Acetyl-CoA. (S)-3-Hydroxy-3-methylglutaryl-CoA <=> Acetyl-CoA + Acetoacetate (R01360, EC 4.1.3.4). Catalysed by hydroxymethylglutaryl-CoA lyase: NJ69_09100.
4. Acetoacetate <=> (R)-3-Hydroxybutanoate. (R)-3-Hydroxybutanoate + NAD+ <=> Acetoacetate + NADH + H+ (R01361, EC 1.1.1.30). Catalysed by 3-hydroxybutyrate dehydrogenase: NJ69_08290.
5. From the product of step 3: Acetoacetate => Acetone. Reaction R01366. No gene is listed for this step.

## Further reactions
- 4-Aminobutanoate <=> Succinate semialdehyde. 4-Aminobutanoate + 2-Oxoglutarate <=> Succinate semialdehyde + L-Glutamate (R01648, EC 2.6.1.19). Catalysed by 5-aminovalerate/4-aminobutyrate aminotransferase: NJ69_17510.
- Succinate semialdehyde => Succinate. Succinate semialdehyde + NAD+ + H2O <=> Succinate + NADH + H+ (R00713, EC 1.2.1.16, 1.2.1.24). Catalysed by succinate-semialdehyde dehydrogenase / glutarate-semialdehyde dehydrogenase: gabD (NJ69_17515); succinate-semialdehyde dehydrogenase: NJ69_08230.
- Succinate semialdehyde => Succinate. Succinate semialdehyde + NADP+ + H2O <=> Succinate + NADPH + H+ (R00714, EC 1.2.1.16, 1.2.1.79). Catalysed by succinate-semialdehyde dehydrogenase / glutarate-semialdehyde dehydrogenase: gabD; succinate-semialdehyde dehydrogenase: NJ69_08230.
- Acetoacetate <=> Acetoacetyl-CoA. Succinyl-CoA + Acetoacetate <=> Succinate + Acetoacetyl-CoA (R00410, EC 2.8.3.5). Catalysed by 3-oxoacid CoA-transferase subunit A: NJ69_09160; 3-oxoacid CoA-transferase subunit B: NJ69_09155.
- Succinate <=> Fumarate. Quinone + Succinate <=> Hydroquinone + Fumarate (R02164, EC 1.3.5.1). Catalysed by succinate dehydrogenase flavoprotein subunit: sdhA (NJ69_10140); succinate dehydrogenase iron-sulfur subunit: sdhB (NJ69_10135); succinate dehydrogenase cytochrome b subunit: NJ69_10150; succinate dehydrogenase membrane anchor subunit: NJ69_10145.
- Pyruvate => (S)-2-Acetolactate. (S)-2-Acetolactate + CO2 <=> 2 Pyruvate (R00226, EC 2.2.1.6). Catalysed by acetolactate synthase I/II/III large subunit: NJ69_00465, NJ69_02665; acetolactate synthase I/III small subunit: ilvH (NJ69_00470).
- Butanoyl-CoA => Crotonoyl-CoA. Butanoyl-CoA + FAD <=> FADH2 + Crotonoyl-CoA (R01175, EC 1.3.8.1). Catalysed by butyryl-CoA dehydrogenase: NJ69_09770.
- Crotonoyl-CoA => Butanoyl-CoA. Butanoyl-CoA + NAD+ <=> Crotonoyl-CoA + NADH + H+ (R01171, EC 1.3.1.44). Catalysed by enoyl-[acyl-carrier protein] reductase / trans-2-enoyl-CoA reductase (NAD+): NJ69_14125.
- Crotonoyl-CoA <=> (S)-3-Hydroxybutanoyl-CoA. (S)-3-Hydroxybutanoyl-CoA <=> Crotonoyl-CoA + H2O (R03026, EC 4.2.1.17). Catalysed by enoyl-CoA hydratase: NJ69_09765; 3-hydroxyacyl-CoA dehydrogenase / enoyl-CoA hydratase / 3-hydroxybutyryl-CoA epimerase / enoyl-CoA isomerase: fadB (NJ69_10520).
- (S)-3-Hydroxybutanoyl-CoA <=> Acetoacetyl-CoA. (S)-3-Hydroxybutanoyl-CoA + NAD+ <=> Acetoacetyl-CoA + NADH + H+ (R01975, EC 1.1.1.35). Catalysed by 3-hydroxyacyl-CoA dehydrogenase / enoyl-CoA hydratase / 3-hydroxybutyryl-CoA epimerase / enoyl-CoA isomerase: fadB.
- (S)-3-Hydroxybutanoyl-CoA <=> (R)-3-Hydroxybutanoyl-CoA (R03276, EC 5.1.2.3). Catalysed by 3-hydroxyacyl-CoA dehydrogenase / enoyl-CoA hydratase / 3-hydroxybutyryl-CoA epimerase / enoyl-CoA isomerase: fadB.
- (R)-3-Hydroxybutanoyl-CoA <=> Crotonoyl-CoA. (R)-3-Hydroxybutanoyl-CoA <=> Crotonoyl-CoA + H2O (R03027, EC 4.2.1.55). Catalysed by 3-hydroxybutyryl-CoA dehydratase: NJ69_03075.
- (R)-3-Hydroxybutanoyl-CoA <=> Poly-beta-hydroxybutyrate. n (R)-3-Hydroxybutanoyl-CoA <=> Poly-beta-hydroxybutyrate + n CoA (R04254, EC 2.3.1.304). Catalysed by poly[(R)-3-hydroxyalkanoate] polymerase subunit PhaC: NJ69_20825.
- 2-Hydroxyglutarate <=> 2-Hydroxyglutaryl-CoA. Acetyl-CoA + 2-Hydroxyglutarate <=> Acetate + 2-Hydroxyglutaryl-CoA (R04000, EC 2.8.3.12). Catalysed by glutaconate CoA-transferase, subunit A: NJ69_13130; glutaconate CoA-transferase, subunit B: NJ69_13125.
- Succinyl-CoA <=> Succinate. Succinyl-CoA + Acetate <=> Acetyl-CoA + Succinate (R10343, EC 2.8.3.18). Catalysed by succinyl-CoA:acetate CoA-transferase: NJ69_19640.
